Galactose metabolism - Symbiobacterium thermophilum
KEGG pathway sth00052
Organism: Symbiobacterium thermophilum (Prokaryotes > Bacteria > Clostridia > Symbiobacterium)
The steps and any description are KEGG's general ones. This genome's genes are matched to them by orthology.
Class: Metabolism > Carbohydrate metabolism

Reactions
- UDP-alpha-D-galactose <=> UDP-glucose. UDP-glucose <=> UDP-alpha-D-galactose (R00291, EC 5.1.3.2). Catalysed by UDP-glucose 4-epimerase: STH2711, STH2715.
- D-Tagatose 6-phosphate <=> D-Tagatose 1,6-bisphosphate. D-Tagatose 6-phosphate + ATP <=> D-Tagatose 1,6-bisphosphate + ADP (R03236, EC 2.7.1.11, 2.7.1.144). Catalysed by 6-phosphofructokinase 1: STH837; tagatose 6-phosphate kinase: STH1246.
- D-Tagatose 6-phosphate <=> D-Tagatose 1,6-bisphosphate. CTP + D-Tagatose 6-phosphate <=> CDP + D-Tagatose 1,6-bisphosphate (R03237, EC 2.7.1.11). Catalysed by 6-phosphofructokinase 1: STH837.
- D-Tagatose 6-phosphate <=> D-Tagatose 1,6-bisphosphate. UTP + D-Tagatose 6-phosphate <=> UDP + D-Tagatose 1,6-bisphosphate (R03238, EC 2.7.1.11). Catalysed by 6-phosphofructokinase 1: STH837.
- D-Tagatose 6-phosphate <=> D-Tagatose 1,6-bisphosphate. ITP + D-Tagatose 6-phosphate <=> IDP + D-Tagatose 1,6-bisphosphate (R03239, EC 2.7.1.11). Catalysed by 6-phosphofructokinase 1: STH837.
- alpha-D-Glucose <=> alpha-D-Glucose 6-phosphate. ATP + alpha-D-Glucose <=> ADP + alpha-D-Glucose 6-phosphate (R01786, EC 2.7.1.2). Catalysed by glucokinase: STH602.
- D-Glucose 1-phosphate <=> UDP-glucose. UTP + D-Glucose 1-phosphate <=> Diphosphate + UDP-glucose (R00289, EC 2.7.7.9). Catalysed by UTP--glucose-1-phosphate uridylyltransferase: STH2713.
- D-Glucose 1-phosphate <=> alpha-D-Glucose 6-phosphate (R00959, EC 5.4.2.2). Catalysed by phosphoglucomutase: STH2734; phosphomannomutase / phosphoglucomutase: STH1118.
- N-Acetyl-D-galactosamine => N-Acetyl-D-galactosamine 6-phosphate. N-Acetyl-D-galactosamine + Protein N(pi)-phospho-L-histidine <=> N-Acetyl-D-galactosamine 6-phosphate + Protein histidine (R08366, EC 2.7.1.-). Catalysed by N-acetylgalactosamine PTS system EIIA component: agaF (STH1251); N-acetylgalactosamine PTS system EIIB component: agaB (STH1249); N-acetylgalactosamine PTS system EIIC component: agaC (STH1248); N-acetylgalactosamine PTS system EIID component: agaD (STH1247).
- D-Galactosamine 6-phosphate => D-Tagatose 6-phosphate. D-Galactosamine 6-phosphate + H2O <=> D-Tagatose 6-phosphate + Ammonia (R08365, EC 3.5.99.-). Catalysed by D-galactosamine 6-phosphate deaminase/isomerase: agaS (STH1252), STH562.
- D-Galactosamine => D-Galactosamine 6-phosphate. D-Galactosamine + Protein N(pi)-phospho-L-histidine <=> D-Galactosamine 6-phosphate + Protein histidine (R08367, EC 2.7.1.-). Catalysed by N-acetylgalactosamine PTS system EIIA component: agaF.
